Organism: Ceratophyllum demersum
Source: MapMan bin assignment (PLAZA 5.0)

Genes assigned to this bin (3):
- CDE05G3280
- CDE06G2053
- CDE11G1164

MapMan bin: Chromatin organisation > DNA methylation > RNA-directed DNA methylation (RdDM) pathway > siRNA-integrating factor (AGO)
Identifier: 12.5.1.13
Parent bin: Chromatin organisation > DNA methylation > RNA-directed DNA methylation (RdDM) pathway
